Organism: Solanum tuberosum
Source: MapMan bin assignment (PLAZA 5.0)

Genes assigned to this bin (14):
LOC102604198, LOC102585675, LOC102600277, PGSC0003DMG400002047, LOC102597822, LOC102601728, LOC102595565, LOC102601354, PGSC0003DMG400001796, LOC102597116, LOC102582790, LOC102599260, LOC102582555, LOC102578919

MapMan bin: RNA biosynthesis > transcriptional regulation > AHL transcription factor superfamily > clade-A transcription factor (AHL)
Identifier: 15.5.8.1
Parent bin: RNA biosynthesis > transcriptional regulation > AHL transcription factor superfamily
